Organism: Solanum pennellii
Source: SpennelliiCyc enzyme list, placed on PMN pathways by enzyme name (computationally predicted pathway/genome database)

Reactions in order:
1. (2E,6E)-farnesyl diphosphate => (-)-β-elemene + diphosphate (EC 4.2.3)
   no enzyme is linked to this step in the database
2. (2E,6E)-farnesyl diphosphate => α-humulene + diphosphate (EC 4.2.3.104)
   enzyme: alpha-humulene synthase, encoded by Sopen07g025530, Sopen09g035370, Sopen06g019970, Sopen06g020050
3. (2E,6E)-farnesyl diphosphate => (-)-β-caryophyllene + diphosphate (EC 4.2.3.57)
   enzyme: alpha-humulene synthase, encoded by Sopen07g025530, Sopen09g035370, Sopen06g019970, Sopen06g020050
   follows step 1

Genes (4): Sopen07g025530, Sopen09g035370, Sopen06g019970, Sopen06g020050

This is the pathway β-caryophyllene biosynthesis

Identifier: PWY-6275
Pathway class: Sesquiterpenoid Biosynthesis
Linked pathways: (2E,6E)-farnesyl diphosphate -> trans, trans-farnesyl diphosphate biosynthesis
Evidence in the reference record: experimental
References: PMID 18574142

Summary (from the reference record of this pathway):
beta-caryophyllene is bicyclic sesquiterpenoid found in the essential oils of Cannabis sativa, Clove and rosemary. The beta-caryophyllene is the first dietary cannabinoid approved by FDA. It selectively binds to the cannabinoid receptor type 1 (CB1) and (CB2). It is used in the treatment regimens of inflamation, pain, osteoporosis and atheroscelerosis [PMID 18574142]. (E)-BCP is identified as a functional nonpsychoactive CB2 receptor ligand in foodstuff and as a macrocyclic antiinflammatory cannabinoid in Cannabis [PMID 18574142]. As a component of clove oil extracted from syzigium, used in herbal medicine to treat pain, it is shown to posses aneasthetic activity [PMID 11482764]. Since it is extensively used as a fragrance chemical in food and cosmetics, its allergen potential was evaluated and shown that it rapidly oxidizes upon exposure to air and the caryophyllene oxide can be a mild skin allergen [PMID 16226832]. The enzyme that catalyzes the cyclization of FPP to form beta-caryophyllene has been characterized from a number of plant species included maize where it has been shown that this trait was lost and regained during cycles of domestication [PMID 18296628].
